Photosynthesis > photophosphorylation > photosystem II > assembly > assembly factor (LTO1)
Solanum lycopersicum, MapMan bin assignment (PLAZA 5.0)

Identifier: 1.1.1.3.18
Parent bin: Photosynthesis > photophosphorylation > photosystem II > assembly

Genes assigned to this bin (1):
- VKOR (vitamin K epoxide reductase)
